Organism: Oryza brachyantha
Source: MapMan bin assignment (PLAZA 5.0)

Genes assigned to this bin (5):
OB05G25230, LOC102708325, OB01G47700, LOC102710738, LOC102706057

MapMan bin: Photosynthesis > photorespiration > serine hydroxymethyltransferase (SHM)
Identifier: 1.3.5
Parent bin: Photosynthesis > photorespiration
